Organism: Natronorubrum daqingense. Proteins placed by automatic annotation (unreviewed entries).

Sub-pathway: 2-amino-4-hydroxy-6-hydroxymethyl-7,8-dihydropteridine diphosphate from 7,8-dihydroneopterin triphosphate
Step 3 of 4: dihydroneopterin aldolase (EC 4.1.2.25). Genes: mptD (SAMN05421809_3525, A0A1N7FUR7)
  7,8-dihydroneopterin = 6-hydroxymethyl-7,8-dihydropterin + glycolaldehyde [RHEA:10540]
Step 4 of 4: 2-amino-4-hydroxy-6-hydroxymethyldihydropteridine diphosphokinase (EC 2.7.6.3). Genes: mptE (SAMN05421809_0026, A0A1N6X6H9)
  6-hydroxymethyl-7,8-dihydropterin + ATP = (7,8-dihydropterin-6-yl)methyl diphosphate + AMP + H(+) [RHEA:11412]

Pathway: tetrahydrofolate biosynthesis (cofactor biosynthesis) in Natronorubrum daqingense.
